One subsystem of EMBL GEMs Micromonospora auratinigra DSM 44815, a genome-scale metabolic model of Micromonospora auratinigra DSM 44815: 7 reactions and 5 genes.
The model file names no subsystems; reactions are grouped by the subsystem or pathway that their identifiers have in BiGG, VMH, KEGG or MetaCyc, so a group may be only a fragment of its pathway.

reaction | equation | compartment | EC | gene rule | PMID
Benzaldehyde dehydrogenase | H2O + NAD+ + Benzaldehyde -> 2 H+ + NADH + Benzoate | cytosol | 1.2.1.29 | WP_091670663.1 | -
Succinyl:benzoate CoA transferase | 4 H+ + Succinyl-CoA + Benzoate <-> Succinate + Benzoyl-CoA | cytosol | - | WP_091658774.1 | -
Succinyl:4-hydroxybenzoate CoA transferase | 4-Hydroxybenzoate + Succinyl-CoA <-> Succinate + 4 hydroxybenoyl CoA | cytosol | - | WP_091658774.1 | -
Phenol transport via diffusion (extra-organism to periplasm) | Phenol [periplasm] <-> Phenol [extracellular space] | several | - | - | -
Phenylphosphate synthase | ATP + H2O + Phenol -> AMP + 2 H+ + Phosphate + Phenylphosphate | cytosol | 2.7.9.- | WP_091657117.1 and WP_091657121.1 | -
Phenylphosphate carboxylase | CO2 + H2O + Phenylphosphate <-> 4-Hydroxybenzoate + H+ + Phosphate | cytosol | 6.4.1.- | WP_091662254.1 | -
VNDH 2 | H2O + NAD+ + 4-Hydroxybenzaldehyde -> 4-Hydroxybenzoate + 2 H+ + NADH | cytosol | 1.2.1.64 | WP_091670663.1 | -

Subsystem: Aromatic Compound degradation